Gut microbiome atlas model msp_1727: Aminoacyl-tRNA biosynthesis
Organism: unclassified Alistipes (metagenomic species pangenome msp_1727)
18 reactions.
The model file names no subsystems; reactions are grouped by the subsystem or pathway that their identifiers have in BiGG, VMH, KEGG or MetaCyc, so a group may be only a fragment of its pathway.

reaction | equation | compartment | EC | gene rule | PMID
rxn06280: L-Tyrosine:tRNA(Tyr) ligase (AMP-forming) | ATP + H+ + L-Tyrosine + tRNA(Tyr) → PPi + AMP + L-Tyrosyl-tRNA(Tyr) | cytosol | 6.1.1.1 | - | -
rxn06300: L-Alanine:tRNA(Ala) ligase (AMP-forming) | ATP + L-Alanine + H+ + tRNA(Ala) → PPi + AMP + L-Alanyl-tRNA | cytosol | 6.1.1.7 | - | -
rxn06432: L-Arginine:tRNA(Arg) ligase (AMP-forming) | ATP + L-Arginine + H+ + tRNA(Arg) → PPi + AMP + L-Arginyl-tRNA | cytosol | 6.1.1.19 | - | -
rxn06434: L-Asparagine:tRNA(Asn) ligase (AMP-forming) | ATP + H+ + L-Asparagine + tRNA(Asn) → PPi + AMP + Asn-tRNA(Asn) | cytosol | 6.1.1.22 | - | -
rxn06435: L-Cysteine:tRNA(Cys) ligase (AMP-forming) | ATP + H+ + L-Cysteine + tRNA(Cys) → PPi + AMP + L-Cysteinyl-tRNA(Cys) | cytosol | 6.1.1.16 | - | -
rxn06437: L-Glutamine:tRNA(Gln) ligase (AMP-forming) | ATP + L-Glutamine + H+ + tRNA(Gln) → PPi + AMP + Gln-tRNA(Gln) | cytosol | 6.1.1.18 | - | -
rxn06438: Glycine:tRNA(Gly) ligase (AMP-forming) | ATP + Glycine + H+ + tRNA(Gly) → PPi + AMP + Glycyl-tRNA(Gly) | cytosol | 6.1.1.14 | - | -
rxn06439: L-Histidine:tRNA(His) ligase (AMP-forming) | ATP + H+ + L-Histidine + tRNA(His) → PPi + AMP + L-Histidyl-tRNA(His) | cytosol | 6.1.1.21 | - | -
rxn06440: L-Isoleucine:tRNA(Ile) ligase (AMP-forming) | ATP + H+ + L-Isoleucine + tRNA(Ile) → PPi + AMP + L-Isoleucyl-tRNA(Ile) | cytosol | 6.1.1.5 | - | -
rxn06441: L-Leucine:tRNA(Leu) ligase (AMP-forming) | ATP + H+ + L-Leucine + tRNA(Leu) → PPi + AMP + L-Leucyl-tRNA | cytosol | 6.1.1.4 | - | -
rxn06443: L-Methionine:tRNAMet ligase (AMP-forming) | ATP + L-Methionine + H+ + tRNA(Met) → PPi + AMP + L-Methionyl-tRNA | cytosol | 6.1.1.10 | - | -
rxn06444: L-Phenylalanine:tRNA(Ala) ligase (AMP-forming) | ATP + L-Phenylalanine + H+ + tRNA(Phe) → PPi + AMP + L-Phenylalanyl-tRNA(Phe) | cytosol | 6.1.1.20 | - | -
rxn06445: L-Proline:tRNA(Pro) ligase (AMP-forming) | ATP + H+ + L-Proline + tRNA(Pro) → PPi + AMP + L-Prolyl-tRNA(Pro) | cytosol | 6.1.1.15 | - | -
rxn06446: L-Serine:tRNA(Ser) ligase (AMP-forming) | ATP + L-Serine + tRNA(Ser) → PPi + AMP + L-Seryl-tRNA(Ser) | cytosol | 6.1.1.11 | - | -
rxn06447: L-Threonine:tRNA(Thr) ligase (AMP-forming) | ATP + L-Threonine + tRNA(Thr) → PPi + AMP + L-Threonyl-tRNA(Thr) | cytosol | 6.1.1.3 | - | -
rxn06448: L-Tryptophan -tRNA(Trp) ligase (AMP-forming) | ATP + L-Tryptophan + H+ + tRNA(Trp) → PPi + AMP + L-Tryptophanyl-tRNA(Trp) | cytosol | 6.1.1.2 | - | -
rxn06449: L-Valine:tRNAVal ligase (AMP-forming) | ATP + H+ + L-Valine + tRNA(Val) → PPi + AMP + L-Valyl-tRNA(Val) | cytosol | 6.1.1.9 | - | -
rxn06936: L-Aspartate:tRNA(Asp) ligase (AMP-forming) | ATP + L-Aspartate + H+ + tRNA(Asp) → PPi + AMP + L-Aspartyl-tRNA(Asp) | cytosol | 6.1.1.12, 6.1.1.23 | - | -